Riboflavin biosynthesis in Talaromyces islandicus

Class: Cofactor biosynthesis. Proteins placed by automatic annotation (unreviewed entries).

Sub-pathway: 2-hydroxy-3-oxobutyl phosphate from D-ribulose 5-phosphate
Step 1 of 1: 3,4-dihydroxy-2-butanone-4-phosphate synthase (EC 4.1.99.12). Genes: PISL3812_04835 (A0A0U1LWN1)
  D-ribulose 5-phosphate = (2S)-2-hydroxy-3-oxobutyl phosphate + formate + H(+) [RHEA:18457]

Sub-pathway: riboflavin from 2-hydroxy-3-oxobutyl phosphate and 5-amino-6-(D-ribitylamino)uracil
Step 1 of 2: 6,7-dimethyl-8-ribityllumazine synthase (EC 2.5.1.78). Genes: PISL3812_04921 (A0A0U1LYY7)
  (2S)-2-hydroxy-3-oxobutyl phosphate + 5-amino-6-(D-ribitylamino)uracil = 6,7-dimethyl-8-(1-D-ribityl)lumazine + phosphate + 2 H2O + H(+) [RHEA:26152]
